Organism: Mus musculus (translated from human by orthology)

Regulation collected from pathway and interaction resources:
1. Arid3a (AT-rich interactive domain-containing protein 3A) acts on [this gene product] [SPIKE; PMID 12193717]
2. Foxp3 (Forkhead box protein P3) regulates transcription of [this gene product] [HTRIdb; PMID 20554955]
3. Transcription factors without a cited paper, each regulates transcription of [this gene product]: Arid3a [TFe, DoRothEA confidence A]

Target: Ighv1-85
Identifier: A0A075B5Y6